Nitrospiraceae bacterium isolate NOB01 (Dengtongchu/Genome-metabolic-model): Fatty acid activation
Organism: Nitrospiraceae bacterium
4 reactions and 1 gene.
The model file names no subsystems; reactions are grouped by the subsystem or pathway that their identifiers have in BiGG, VMH, KEGG or MetaCyc, so a group may be only a fragment of its pathway.

1. Fatty acid  CoA ligase  hexadecanoate (FACOAL160), EC 6.2.1.3
   ATP + CoA + Hexadecanoate (n-C16:0) -> AMP + Palmitoyl-CoA (n-C16:0CoA) + Diphosphate  (cytosol)
   Genes: MEX5216010_1

2. Fatty acid  CoA ligase  hexadecenoate (FACOAL161)
   ATP + CoA + Hexadecenoate (n-C16:1) -> AMP + Hexadecenoyl-CoA (n-C16:1CoA) + Diphosphate  (cytosol)
   Genes: MEX5216010_1

3. Fatty acid  CoA ligase  octadecenoate (FACOAL181)
   ATP + CoA + Octadecenoate (n-C18:1) -> AMP + Octadecenoyl-CoA (n-C18:1CoA) + Diphosphate  (cytosol)
   Genes: MEX5216010_1

4. Fatty-acid--CoA ligase (octanoate) (FACOAL80), EC 6.2.1.3
   ATP + CoA + Octanoate (n-C8:0) -> AMP + Octanoyl-CoA (n-C8:0CoA) + Diphosphate  (cytosol)